# Fructose and mannose metabolism - Celeribacter marinus
KEGG pathway cmar00051
Organism: Celeribacter marinus (Prokaryotes > Bacteria > Alphaproteobacteria > Celeribacter)
Genes are placed on KEGG's reference pathway by orthology. The organism may not use every step.
Class: Metabolism > Carbohydrate metabolism

GDP-Man biosynthesis, Fru-6P => GDP-Man (module M01000, complete in this genome):
1) D-Fructose 6-phosphate <=> D-Mannose 6-phosphate. D-Mannose 6-phosphate <=> D-Fructose 6-phosphate (R00772, EC 5.3.1.8). Catalysed by mannose-1-phosphate guanylyltransferase / mannose-6-phosphate isomerase: IMCC12053_1047, IMCC12053_7.
2) D-Mannose 6-phosphate <=> D-Mannose 1-phosphate (R01818, EC 5.4.2.8). Catalysed by phosphomannomutase: IMCC12053_1033, IMCC12053_5.
3) D-Mannose 1-phosphate => GDP-mannose. GTP + D-Mannose 1-phosphate <=> Diphosphate + GDP-mannose (R00885, EC 2.7.7.13). Catalysed by mannose-1-phosphate guanylyltransferase / mannose-6-phosphate isomerase: IMCC12053_1047, IMCC12053_7.

GDP-L-Fuc biosynthesis, GDP-Man => GDP-L-Fuc (module M01016, complete in this genome):
1) GDP-mannose => GDP-4-dehydro-6-deoxy-D-mannose. GDP-mannose <=> GDP-4-dehydro-6-deoxy-D-mannose + H2O (R00888, EC 4.2.1.47). Catalysed by GDPmannose 4,6-dehydratase: IMCC12053_9.
2) GDP-4-dehydro-6-deoxy-D-mannose => GDP-L-fucose. GDP-L-fucose + NADP+ <=> GDP-4-dehydro-6-deoxy-D-mannose + NADPH + H+ (R05692, EC 1.1.1.271). Catalysed by GDP-L-fucose synthase: IMCC12053_8.

Further reactions:
  D-Fructose => D-Fructose 6-phosphate. ATP + D-Fructose <=> ADP + D-Fructose 6-phosphate (R00760, EC 2.7.1.4). Catalysed by fructokinase: IMCC12053_997.
  D-Fructose 6-phosphate => D-Fructose 1,6-bisphosphate. ATP + D-Fructose 6-phosphate <=> ADP + D-Fructose 1,6-bisphosphate (R00756, EC 2.7.1.11). Catalysed by 6-phosphofructokinase 2: IMCC12053_2857.
  D-Fructose 1,6-bisphosphate => D-Fructose 6-phosphate. D-Fructose 1,6-bisphosphate + H2O <=> D-Fructose 6-phosphate + Orthophosphate (R00762, EC 3.1.3.11). Catalysed by fructose-1,6-bisphosphatase II / sedoheptulose-1,7-bisphosphatase: IMCC12053_905.
  D-Fructose 1,6-bisphosphate <=> D-Glyceraldehyde 3-phosphate. D-Fructose 1,6-bisphosphate <=> Glycerone phosphate + D-Glyceraldehyde 3-phosphate (R01068, EC 4.1.2.13). Catalysed by fructose-bisphosphate aldolase, class I: IMCC12053_2099.
  D-Glyceraldehyde 3-phosphate <=> Glycerone phosphate (R01015, EC 5.3.1.1). Catalysed by triosephosphate isomerase (TIM): IMCC12053_2266.
  D-Fructose 1-phosphate <=> Glycerone phosphate + D-Glyceraldehyde (R02568, EC 4.1.2.13). Catalysed by fructose-bisphosphate aldolase, class I: IMCC12053_2099.
  D-Mannose => D-Mannose 6-phosphate. Protein N(pi)-phospho-L-histidine + D-Mannose <=> Protein histidine + D-Mannose 6-phosphate (R02630, EC 2.7.1.191). Catalysed by mannose PTS system EIIA component: IMCC12053_1511.
  2-(alpha-D-Mannosyl)-3-phosphoglycerate => 2-O-(alpha-D-Mannosyl)-D-glycerate. 2-(alpha-D-Mannosyl)-3-phosphoglycerate + H2O <=> 2-O-(alpha-D-Mannosyl)-D-glycerate + Orthophosphate (R05790, EC 3.1.3.70). Catalysed by mannosyl-3-phosphoglycerate phosphatase: IMCC12053_1895.
  L-Rhamnose <=> L-Rhamnulose (R02437, EC 5.3.1.14). Catalysed by L-rhamnose isomerase / sugar isomerase: IMCC12053_2315.
  alpha-D-Glucose <=> D-Fructose (R00878, EC 5.3.1.5). Catalysed by xylose isomerase: IMCC12053_253.
  L-Fucose => L-Fucono-1,5-lactone. L-Fucose + NAD+ <=> L-Fucono-1,5-lactone + NADH + H+ (R08926, EC 1.1.1.122). Catalysed by D-threo-aldose 1-dehydrogenase: IMCC12053_285, IMCC12053_3081.
  2-Dehydro-3-deoxy-L-fuconate => 2,4-Diketo-3-deoxy-L-fuconate. 2-Dehydro-3-deoxy-L-fuconate + NAD+ <=> 2,4-Diketo-3-deoxy-L-fuconate + NADH + H+ (R10690, EC 1.1.1.434). Catalysed by 2-dehydro-3-deoxy-L-fuconate 4-dehydrogenase: IMCC12053_2806.
  alpha-L-Fucopyranose <=> beta-L-Fucopyranose (R10764, EC 5.1.3.29). Catalysed by L-fucose mutarotase: IMCC12053_586.
  Mannitol <=> D-Fructose. Mannitol + NAD+ <=> D-Fructose + NADH + H+ (R00868, EC 1.1.1.67). Catalysed by mannitol 2-dehydrogenase: IMCC12053_1364.

Modules complete in this genome:
  GDP-L-Fuc biosynthesis, GDP-Man => GDP-L-Fuc (M01016)
  GDP-Man biosynthesis, Fru-6P => GDP-Man (M01000)
